Organism: Gossypium raimondii
Source: PlantRegMap
Method: promoter scan with the factor's binding motif, no further support

Genes with the motif in their promoter (1359):
Gorai.005G068400, Gorai.004G079400, Gorai.006G182200, Gorai.010G249700, Gorai.009G210000, Gorai.003G142600, Gorai.012G060900, Gorai.011G117600, Gorai.009G160300, Gorai.011G240000, Gorai.001G075000, Gorai.008G024400, Gorai.007G256800, Gorai.002G146500, Gorai.002G005000, Gorai.010G252600, Gorai.013G215700, Gorai.010G123000, Gorai.009G436000, Gorai.008G265200, Gorai.009G438900, Gorai.002G134200, Gorai.004G017800, Gorai.002G240000, Gorai.010G163400,
Gorai.006G265100, Gorai.004G234800, Gorai.006G234400, Gorai.006G157700, Gorai.006G173800, Gorai.007G161600, Gorai.013G107300, Gorai.009G351100, Gorai.006G169800, Gorai.011G178000, Gorai.010G183000, Gorai.008G175400, Gorai.012G174600, Gorai.013G064700, Gorai.007G052200, Gorai.003G046500, Gorai.004G081800, Gorai.010G069000, Gorai.005G010800, Gorai.009G134600, Gorai.008G174800, Gorai.004G080500, Gorai.004G171200, Gorai.002G036600, Gorai.003G142300,
Gorai.009G023700, Gorai.005G173900, Gorai.005G010400, Gorai.009G010200, Gorai.009G369000, Gorai.002G239600, Gorai.012G169400, Gorai.007G088400, Gorai.009G310700, Gorai.008G103300, Gorai.003G009300, Gorai.012G176200, Gorai.006G116600, Gorai.010G167000, Gorai.009G222500, Gorai.001G164600, Gorai.005G169900, Gorai.010G134500, Gorai.006G034100, Gorai.006G120500, Gorai.009G042800, Gorai.005G235900, Gorai.012G000300, Gorai.013G181900, Gorai.005G202000,
Gorai.003G119300, Gorai.005G225700, Gorai.013G182100, Gorai.009G201300, Gorai.006G265200, Gorai.008G276900, Gorai.013G080900, Gorai.010G092800, Gorai.007G311500, Gorai.012G109800, Gorai.011G107400, Gorai.004G065300, Gorai.007G287400, Gorai.009G407400, Gorai.005G144500, Gorai.013G032600, Gorai.011G003400, Gorai.002G021000, Gorai.013G123200, Gorai.002G118700, Gorai.006G175600, Gorai.007G143600, Gorai.010G192300, Gorai.008G139700, Gorai.004G106700,
Gorai.007G261600, Gorai.001G137000, Gorai.006G090900, Gorai.003G042700, Gorai.012G138500, Gorai.009G243100, Gorai.013G104300, Gorai.009G344500, Gorai.005G052400, Gorai.007G321700, Gorai.008G196100, Gorai.007G358500, Gorai.011G291200, Gorai.007G368800, Gorai.004G104900, Gorai.002G148700, Gorai.004G063100, Gorai.008G292600, Gorai.008G271400, Gorai.007G175800, Gorai.006G068400, Gorai.009G379200, Gorai.010G031000, Gorai.010G005700, Gorai.004G264400,
Gorai.002G023800, Gorai.011G162500, Gorai.008G258700, Gorai.009G407200, Gorai.004G145600, Gorai.001G094500, Gorai.009G055400, Gorai.009G124500, Gorai.005G118900, Gorai.002G230400, Gorai.010G155300, Gorai.007G050600, Gorai.010G190000, Gorai.004G085000, Gorai.001G041500, Gorai.008G236800, Gorai.010G203200, Gorai.003G027900, Gorai.001G171100, Gorai.001G155400, Gorai.010G162300, Gorai.008G138600, Gorai.011G051600, Gorai.001G008200, Gorai.001G080400,
Gorai.008G032300, Gorai.001G156700, Gorai.003G130900, Gorai.009G160500, Gorai.009G102900, Gorai.001G080500, Gorai.004G202200, Gorai.007G204600, Gorai.010G151100, Gorai.010G232300, Gorai.009G276000, Gorai.012G177100, Gorai.009G385000, Gorai.011G240500, Gorai.011G229100, Gorai.002G207000, Gorai.002G025800, Gorai.007G358800, Gorai.009G132600, Gorai.011G030800, Gorai.010G222200, Gorai.008G216700, Gorai.001G272400, Gorai.007G376100, Gorai.007G286000,
Gorai.012G126000, Gorai.001G171000, Gorai.003G120300, Gorai.005G207500, Gorai.010G054000, Gorai.006G224800, Gorai.012G089900, Gorai.007G366100, Gorai.009G117100, Gorai.002G123100, Gorai.011G085700, Gorai.005G243000, Gorai.012G166300, Gorai.012G187700, Gorai.010G017300, Gorai.004G057100, Gorai.013G122600, Gorai.009G131900, Gorai.001G060100, Gorai.001G023200, Gorai.002G120600, Gorai.012G025900, Gorai.013G069500, Gorai.001G028100, Gorai.008G224300,
Gorai.008G021500, Gorai.012G020200, Gorai.003G153600, Gorai.008G103200, Gorai.006G226900, Gorai.005G209400, Gorai.005G055000, Gorai.004G291300, Gorai.002G256100, Gorai.007G223400, Gorai.007G208500, Gorai.011G249400, Gorai.007G072000, Gorai.005G136400, Gorai.011G026100, Gorai.008G191400, Gorai.011G033400, Gorai.003G124900, Gorai.004G154200, Gorai.002G139900, Gorai.009G001900, Gorai.009G280100, Gorai.004G036900, Gorai.012G066100, Gorai.009G100100,
Gorai.012G061300, Gorai.011G070300, Gorai.012G060800, Gorai.001G256900, Gorai.008G242900, Gorai.009G093700, Gorai.007G175700, Gorai.007G132000, Gorai.003G159300, Gorai.013G013000, Gorai.005G059300, Gorai.012G061800, Gorai.013G037300, Gorai.002G031000, Gorai.009G135300, Gorai.001G161800, Gorai.001G213300, Gorai.004G165300, Gorai.012G049100, Gorai.001G074200, Gorai.008G222800, Gorai.010G202000, Gorai.008G219500, Gorai.009G218800, Gorai.008G227200,
Gorai.001G104800, Gorai.009G117400, Gorai.001G086200, Gorai.004G153400, Gorai.010G048300, Gorai.009G121100, Gorai.002G015500, Gorai.009G353700, Gorai.007G111400, Gorai.009G085800, Gorai.007G285900, Gorai.011G288300, Gorai.006G169200, Gorai.001G116900, Gorai.004G289000, Gorai.010G038600, Gorai.012G164400, Gorai.007G360100, Gorai.007G262900, Gorai.007G068600, Gorai.013G219600, Gorai.005G045200, Gorai.010G215300, Gorai.009G096300, Gorai.007G345800,
Gorai.010G166400, Gorai.012G081200, Gorai.010G036900, Gorai.012G107800, Gorai.011G065900, Gorai.010G112600, Gorai.008G111000, Gorai.003G172900, Gorai.012G100100, Gorai.001G225500, Gorai.010G005500, Gorai.002G050900, Gorai.002G161900, Gorai.011G036800, Gorai.010G254300, Gorai.003G182500, Gorai.012G025700, Gorai.009G105500, Gorai.003G083600, Gorai.009G037000, Gorai.002G256800, Gorai.005G116700, Gorai.003G072400, Gorai.006G225100, Gorai.004G094200,
Gorai.006G203300, Gorai.007G040200, Gorai.001G258800, Gorai.011G185000, Gorai.013G161100, Gorai.002G025900, Gorai.009G359800, Gorai.006G044700, Gorai.013G017000, Gorai.006G214900, Gorai.006G114800, Gorai.007G278700, Gorai.013G139300, Gorai.003G038000, Gorai.009G367900, Gorai.001G276500, Gorai.010G141100, Gorai.002G185300, Gorai.006G107800, Gorai.008G063300, Gorai.007G323200, Gorai.001G276600, Gorai.010G002700, Gorai.003G012400, Gorai.007G240600,
Gorai.004G130600, Gorai.007G119900, Gorai.003G030200, Gorai.005G227800, Gorai.008G195200, Gorai.013G226200, Gorai.006G207700, Gorai.010G086500, Gorai.007G004100, Gorai.005G046400, Gorai.003G051700, Gorai.007G314300, Gorai.009G324100, Gorai.004G196100, Gorai.010G150100, Gorai.005G192000, Gorai.009G270500, Gorai.008G057800, Gorai.005G188500, Gorai.012G124500, Gorai.013G167900, Gorai.007G171900, Gorai.001G128600, Gorai.006G245900, Gorai.013G023400,
Gorai.006G139400, Gorai.009G427200, Gorai.006G059600, Gorai.013G223500, Gorai.011G245200, Gorai.002G152200, Gorai.011G216000, Gorai.008G079500, Gorai.008G003400, Gorai.010G145400, Gorai.001G176500, Gorai.008G065200, Gorai.005G000600, Gorai.001G265100, Gorai.002G071600, Gorai.004G239300, Gorai.009G046700, Gorai.007G106200, Gorai.001G083000, Gorai.002G204800, Gorai.001G182900, Gorai.008G147100, Gorai.004G267100, Gorai.002G204700, Gorai.009G255100,
Gorai.011G060500, Gorai.010G063200, Gorai.008G268400, Gorai.009G072500, Gorai.007G174800, Gorai.011G076200, Gorai.012G146000, Gorai.007G373400, Gorai.001G124000, Gorai.010G248200, Gorai.003G015600, Gorai.003G136300, Gorai.007G359500, Gorai.013G195400, Gorai.006G175400, Gorai.006G218900, Gorai.013G267200, Gorai.013G021000, Gorai.006G216700, Gorai.003G134200, Gorai.013G211200, Gorai.001G249400, Gorai.011G053900, Gorai.010G195800, Gorai.008G162900,
Gorai.009G310900, Gorai.011G272400, Gorai.004G257300, Gorai.010G082000, Gorai.010G164400, Gorai.N020000, Gorai.001G269500, Gorai.011G200400, Gorai.008G188900, Gorai.001G150900, Gorai.N009200, Gorai.008G191500, Gorai.013G042800, Gorai.012G185900, Gorai.009G387400, Gorai.009G157500, Gorai.011G054200, Gorai.011G184100, Gorai.013G268400, Gorai.009G182300, Gorai.005G260800, Gorai.009G032700, Gorai.013G219700, Gorai.002G263800, Gorai.004G194300,
Gorai.010G065400, Gorai.004G045300, Gorai.012G176700, Gorai.005G067400, Gorai.004G145700, Gorai.004G158000, Gorai.007G358900, Gorai.004G140400, Gorai.005G012600, Gorai.008G189800, Gorai.007G035100, Gorai.005G030900, Gorai.010G150000, Gorai.001G066300, Gorai.007G363700, Gorai.007G041100, Gorai.002G023300, Gorai.002G255000, Gorai.006G083400, Gorai.N024600, Gorai.001G184900, Gorai.009G058400, Gorai.013G096100, Gorai.005G098500, Gorai.011G081100,
Gorai.006G050800, Gorai.009G193400, Gorai.010G176500, Gorai.008G074000, Gorai.010G043000, Gorai.009G452500, Gorai.008G295600, Gorai.009G344700, Gorai.009G239500, Gorai.011G206900, Gorai.006G269100, Gorai.009G267400, Gorai.009G238300, Gorai.007G166300, Gorai.013G037700, Gorai.005G070600, Gorai.001G067000, Gorai.003G168300, Gorai.004G177100, Gorai.006G076700, Gorai.009G193100, Gorai.008G254800, Gorai.011G259000, Gorai.012G101900, Gorai.001G183800,
Gorai.008G023000, Gorai.001G131600, Gorai.011G270700, Gorai.001G190400, Gorai.009G222700, Gorai.012G027900, Gorai.001G147900, Gorai.N012200, Gorai.009G080000, Gorai.013G135400, Gorai.007G156700, Gorai.005G064200, Gorai.002G236200, Gorai.012G185100, Gorai.008G200000, Gorai.011G069000, Gorai.007G247900, Gorai.008G129500, Gorai.012G132500, Gorai.001G065300, Gorai.008G143500, Gorai.007G035000, Gorai.005G086800, Gorai.004G251700, Gorai.004G106800,
Gorai.009G118400, Gorai.007G191200, Gorai.008G027600, Gorai.001G226700, Gorai.008G205100, Gorai.004G240000, Gorai.008G250800, Gorai.007G203300, Gorai.008G019000, Gorai.001G150800, Gorai.013G023900, Gorai.005G242700, Gorai.013G164700, Gorai.006G192000, Gorai.010G045100, Gorai.011G065800, Gorai.001G124400, Gorai.003G005600, Gorai.004G169200, Gorai.005G258200, Gorai.003G025700, Gorai.003G034100, Gorai.002G144100, Gorai.009G112300, Gorai.005G245100,
Gorai.005G043100, Gorai.003G045400, Gorai.008G017800, Gorai.003G102000, Gorai.002G016900, Gorai.007G302000, Gorai.009G281200, Gorai.010G165700, Gorai.005G245900, Gorai.009G183500, Gorai.007G232700, Gorai.010G142200, Gorai.010G241100, Gorai.009G406200, Gorai.012G018500, Gorai.007G157900, Gorai.003G015000, Gorai.004G263600, Gorai.006G209500, Gorai.002G227300, Gorai.005G086100, Gorai.005G035100, Gorai.006G063700, Gorai.006G201000, Gorai.008G206100,
Gorai.010G021800, Gorai.001G033200, Gorai.013G264200, Gorai.001G128000, Gorai.010G062000, Gorai.007G055600, Gorai.001G140600, Gorai.013G010700, Gorai.002G223700, Gorai.003G035300, Gorai.006G226500, Gorai.005G202800, Gorai.010G188000, Gorai.011G016000, Gorai.008G112600, Gorai.001G165800, Gorai.009G104800, Gorai.005G071300, Gorai.008G261500, Gorai.004G159700, Gorai.010G174400, Gorai.013G022100, Gorai.012G035800, Gorai.006G039700, Gorai.009G275200,
Gorai.007G138100, Gorai.010G234700, Gorai.010G192400, Gorai.010G181400, Gorai.013G193000, Gorai.007G116800, Gorai.010G253900, Gorai.001G144200, Gorai.008G014900, Gorai.004G176200, Gorai.010G166500, Gorai.006G188900, Gorai.001G213100, Gorai.001G018600, Gorai.004G007400, Gorai.006G019700, Gorai.011G070100, Gorai.001G186300, Gorai.013G135700, Gorai.002G171600, Gorai.013G089900, Gorai.007G058600, Gorai.012G163200, Gorai.001G213600, Gorai.003G172500,
Gorai.007G376200, Gorai.005G013700, Gorai.009G351300, Gorai.002G232800, Gorai.005G016900, Gorai.006G085400, Gorai.006G125000, Gorai.011G222600, Gorai.011G070700, Gorai.010G045000, Gorai.007G368900, Gorai.005G010300, Gorai.001G153700, Gorai.003G155300, Gorai.005G218100, Gorai.012G174000, Gorai.006G241500, Gorai.005G266300, Gorai.007G214000, Gorai.010G162100, Gorai.004G129700, Gorai.011G255700, Gorai.004G138600, Gorai.010G073000, Gorai.011G160700,
Gorai.009G400900, Gorai.011G088900, Gorai.012G182200, Gorai.001G135000, Gorai.007G282800, Gorai.006G116700, Gorai.004G287800, Gorai.004G088400, Gorai.002G187900, Gorai.007G300500, Gorai.007G359200, Gorai.010G164600, Gorai.003G182200, Gorai.009G195600, Gorai.010G216600, Gorai.006G266400, Gorai.013G232400, Gorai.010G203300, Gorai.002G213100, Gorai.013G255400, Gorai.009G293700, Gorai.007G100200, Gorai.009G144800, Gorai.008G210400, Gorai.003G106200,
Gorai.009G341300, Gorai.002G193500, Gorai.013G248700, Gorai.010G107600, Gorai.008G246800, Gorai.008G043500, Gorai.010G100100, Gorai.007G220300, Gorai.002G223900, Gorai.003G026100, Gorai.001G138600, Gorai.007G174100, Gorai.002G067900, Gorai.004G281700, Gorai.009G277700, Gorai.012G121500, Gorai.007G329900, Gorai.013G136300, Gorai.008G009000, Gorai.013G272300, Gorai.006G064300, Gorai.005G014000, Gorai.009G207900, Gorai.003G024600, Gorai.001G061400,
Gorai.007G164200, Gorai.010G169800, Gorai.001G252700, Gorai.010G121500, Gorai.008G247800, Gorai.013G072500, Gorai.002G249800, Gorai.009G044700, Gorai.009G107900, Gorai.007G234800, Gorai.006G112400, Gorai.008G230900, Gorai.006G001700, Gorai.001G095500, Gorai.005G224600, Gorai.010G232200, Gorai.012G160500, Gorai.013G030300, Gorai.008G123200, Gorai.010G146200, Gorai.011G287200, Gorai.009G306600, Gorai.008G294900, Gorai.008G136400, Gorai.009G284000,
Gorai.009G100300, Gorai.006G206300, Gorai.008G176500, Gorai.001G167800, Gorai.011G063000, Gorai.008G169000, Gorai.002G167000, Gorai.007G057600, Gorai.004G009200, Gorai.008G006000, Gorai.003G107900, Gorai.001G034500, Gorai.005G196100, Gorai.010G028600, Gorai.005G012700, Gorai.009G082600, Gorai.007G100800, Gorai.004G198400, Gorai.002G141200, Gorai.009G177500, Gorai.005G159300, Gorai.004G056600, Gorai.009G018200, Gorai.009G356600, Gorai.012G176900,
Gorai.013G150900, Gorai.005G257500, Gorai.006G086400, Gorai.004G122300, Gorai.004G203200, Gorai.008G110400, Gorai.006G000700, Gorai.012G137800, Gorai.006G205200, Gorai.004G057200, Gorai.001G049200, Gorai.006G205700, Gorai.005G228500, Gorai.002G009200, Gorai.003G184600, Gorai.008G221400, Gorai.009G153300, Gorai.002G141300, Gorai.004G164900, Gorai.002G188800, Gorai.007G059200, Gorai.003G031700, Gorai.003G032900, Gorai.004G195100, Gorai.011G253100,
Gorai.011G045400, Gorai.013G135900, Gorai.004G280600, Gorai.009G276400, Gorai.004G119700, Gorai.012G043800, Gorai.007G233400, Gorai.007G359000, Gorai.006G116400, Gorai.008G019900, Gorai.011G196200, Gorai.006G167000, Gorai.N006700, Gorai.003G014100, Gorai.009G050600, Gorai.013G242300, Gorai.007G232800, Gorai.001G061600, Gorai.004G107500, Gorai.001G079200, Gorai.012G063500, Gorai.001G153000, Gorai.006G222800, Gorai.008G207800, Gorai.003G172300,
Gorai.013G008400, Gorai.011G026900, Gorai.008G259300, Gorai.004G027200, Gorai.007G143700, Gorai.001G135600, Gorai.011G233300, Gorai.009G321700, Gorai.006G191800, Gorai.011G249800, Gorai.010G043200, Gorai.008G011400, Gorai.008G088200, Gorai.008G114200, Gorai.001G202700, Gorai.008G030400, Gorai.001G236400, Gorai.007G370300, Gorai.010G137600, Gorai.004G073400, Gorai.013G085600, Gorai.001G216100, Gorai.007G107400, Gorai.002G095300, Gorai.010G231600,
Gorai.009G253300, Gorai.007G184200, Gorai.007G039600, Gorai.009G106200, Gorai.006G044000, Gorai.004G047700, Gorai.005G073100, Gorai.004G207900, Gorai.002G256500, Gorai.008G153800, Gorai.007G058500, Gorai.009G162500, Gorai.009G045800, Gorai.004G088600, Gorai.003G026500, Gorai.001G117600, Gorai.004G033100, Gorai.011G095700, Gorai.004G123600, Gorai.004G062600, Gorai.007G201800, Gorai.006G172800, Gorai.009G245100, Gorai.013G012900, Gorai.007G374300,
Gorai.003G058000, Gorai.005G227900, Gorai.012G010400, Gorai.011G222700, Gorai.002G214100, Gorai.002G267900, Gorai.008G057900, Gorai.006G052400, Gorai.009G426400, Gorai.006G065500, Gorai.008G102000, Gorai.013G008600, Gorai.008G079900, Gorai.009G270800, Gorai.007G090500, Gorai.001G177800, Gorai.009G268100, Gorai.007G154900, Gorai.003G171800, Gorai.004G083300, Gorai.005G113300, Gorai.007G355100, Gorai.004G177800, Gorai.005G131000, Gorai.011G229400,
Gorai.009G080700, Gorai.007G068500, Gorai.004G243000, Gorai.008G141900, Gorai.008G241900, Gorai.010G252200, Gorai.006G062300, Gorai.005G119400, Gorai.009G001600, Gorai.001G275900, Gorai.009G055500, Gorai.006G267200, Gorai.001G178900, Gorai.003G160800, Gorai.007G322500, Gorai.010G142400, Gorai.005G193900, Gorai.001G229400, Gorai.007G021400, Gorai.004G272900, Gorai.008G275200, Gorai.007G141400, Gorai.009G266000, Gorai.012G072300, Gorai.009G228200,
Gorai.012G029300, Gorai.005G171900, Gorai.001G205100, Gorai.013G083900, Gorai.011G269700, Gorai.013G243600, Gorai.013G093700, Gorai.012G170700, Gorai.009G172000, Gorai.006G255600, Gorai.009G029700, Gorai.007G144400, Gorai.008G139500, Gorai.003G024900, Gorai.005G021700, Gorai.005G126600, Gorai.009G136700, Gorai.010G122500, Gorai.004G133600, Gorai.003G173000, Gorai.007G357200, Gorai.001G197100, Gorai.008G264700, Gorai.009G288700, Gorai.008G213700,
Gorai.002G233600, Gorai.009G056900, Gorai.002G065300, Gorai.001G066000, Gorai.012G004400, Gorai.006G063800, Gorai.011G176000, Gorai.013G171100, Gorai.003G141700, Gorai.012G013500, Gorai.003G031400, Gorai.008G286700, Gorai.013G104800, Gorai.012G161600, Gorai.008G273700, Gorai.009G182400, Gorai.013G004500, Gorai.013G135500, Gorai.009G281800, Gorai.002G124300, Gorai.005G010700, Gorai.008G152500, Gorai.013G024700, Gorai.007G242400, Gorai.004G152000,
Gorai.008G122400, Gorai.007G034800, Gorai.008G076100, Gorai.008G221800, Gorai.006G268000, Gorai.001G152700, Gorai.006G016100, Gorai.005G167400, Gorai.009G171000, Gorai.008G030700, Gorai.006G088000, Gorai.005G060700, Gorai.007G154600, Gorai.004G173300, Gorai.011G021200, Gorai.008G266400, Gorai.012G059300, Gorai.003G085500, Gorai.001G103000, Gorai.008G161300, Gorai.013G124700, Gorai.009G209600, Gorai.003G131400, Gorai.009G212600, Gorai.007G081200,
Gorai.001G190300, Gorai.009G367200, Gorai.009G196000, Gorai.001G007900, Gorai.005G185200, Gorai.013G237900, Gorai.013G022700, Gorai.009G230000, Gorai.002G031700, Gorai.009G294800, Gorai.010G014800, Gorai.011G114900, Gorai.002G213400, Gorai.012G113100, Gorai.008G004800, Gorai.008G154100, Gorai.011G025300, Gorai.005G034500, Gorai.001G208800, Gorai.011G192500, Gorai.009G127700, Gorai.008G226700, Gorai.009G353900, Gorai.011G181200, Gorai.001G021900,
Gorai.007G309600, Gorai.011G234900, Gorai.013G135600, Gorai.004G285500, Gorai.002G137000, Gorai.007G086100, Gorai.005G126200, Gorai.004G004500, Gorai.011G172700, Gorai.009G067200, Gorai.006G089300, Gorai.006G223700, Gorai.008G111200, Gorai.008G232100, Gorai.002G080600, Gorai.011G038000, Gorai.005G188600, Gorai.010G113900, Gorai.008G281300, Gorai.010G012900, Gorai.004G034800, Gorai.009G174100, Gorai.008G143200, Gorai.004G041300, Gorai.008G277500,
Gorai.013G268300, Gorai.001G234100, Gorai.007G175400, Gorai.010G016300, Gorai.002G213000, Gorai.002G203200, Gorai.005G005500, Gorai.007G112300, Gorai.009G175800, Gorai.007G101300, Gorai.011G191800, Gorai.002G256700, Gorai.009G327200, Gorai.004G034900, Gorai.009G421400, Gorai.009G162200, Gorai.003G106900, Gorai.004G263300, Gorai.007G010500, Gorai.004G264200, Gorai.009G135400, Gorai.008G232300, Gorai.004G079800, Gorai.011G269300, Gorai.009G406900,
Gorai.007G106300, Gorai.013G088700, Gorai.008G283200, Gorai.011G036000, Gorai.011G174100, Gorai.009G095800, Gorai.009G255400, Gorai.010G235000, Gorai.002G113500, Gorai.007G027000, Gorai.009G454600, Gorai.006G171600, Gorai.007G152500, Gorai.013G128400, Gorai.008G072600, Gorai.006G253800, Gorai.001G107000, Gorai.009G375200, Gorai.001G018300, Gorai.002G247900, Gorai.004G225800, Gorai.009G020000, Gorai.008G084600, Gorai.011G013400, Gorai.008G162300,
Gorai.010G088000, Gorai.013G116900, Gorai.011G244300, Gorai.013G195600, Gorai.013G107200, Gorai.005G259000, Gorai.009G209100, Gorai.013G029300, Gorai.005G207900, Gorai.013G070300, Gorai.009G032400, Gorai.011G142600, Gorai.010G250700, Gorai.009G020800, Gorai.005G223300, Gorai.008G079800, Gorai.011G112100, Gorai.004G152100, Gorai.001G050400, Gorai.011G116900, Gorai.002G022600, Gorai.013G191600, Gorai.002G053500, Gorai.005G246800, Gorai.009G191100,
Gorai.007G170000, Gorai.013G264900, Gorai.009G188900, Gorai.005G093100, Gorai.002G082300, Gorai.002G204100, Gorai.002G055000, Gorai.013G021100, Gorai.009G330400, Gorai.013G135300, Gorai.003G166900, Gorai.011G052600, Gorai.003G139700, Gorai.011G011800, Gorai.003G032800, Gorai.005G056000, Gorai.012G095400, Gorai.009G264900, Gorai.004G041700, Gorai.005G042900, Gorai.001G095900, Gorai.011G006500, Gorai.007G358200, Gorai.004G232000, Gorai.001G276700,
Gorai.008G124900, Gorai.002G095000, Gorai.011G075300, Gorai.004G098300, Gorai.009G245200, Gorai.013G211800, Gorai.013G000700, Gorai.005G034900, Gorai.006G085100, Gorai.004G284200, Gorai.004G231500, Gorai.004G074400, Gorai.004G285600, Gorai.013G043500, Gorai.007G049000, Gorai.005G037000, Gorai.010G219500, Gorai.008G042100, Gorai.006G020400, Gorai.006G103300, Gorai.001G218600, Gorai.005G159200, Gorai.001G179800, Gorai.013G033200, Gorai.001G182400,
Gorai.005G129600, Gorai.004G080200, Gorai.009G190300, Gorai.009G351200, Gorai.004G214700, Gorai.002G238800, Gorai.009G155400, Gorai.004G246900, Gorai.013G047900, Gorai.004G188400, Gorai.008G239000, Gorai.009G417800, Gorai.009G210200, Gorai.008G007000, Gorai.007G001900, Gorai.004G197800, Gorai.007G101400, Gorai.013G021800, Gorai.004G271800, Gorai.011G296100, Gorai.007G351400, Gorai.010G166300, Gorai.010G094800, Gorai.002G060500, Gorai.004G133700,
Gorai.006G183100, Gorai.008G005500, Gorai.011G246700, Gorai.005G086700, Gorai.013G002600, Gorai.012G023000, Gorai.009G021800, Gorai.006G273400, Gorai.008G072500, Gorai.005G034400, Gorai.008G082000, Gorai.007G358400, Gorai.008G070000, Gorai.004G062700, Gorai.012G077700, Gorai.011G004300, Gorai.004G288700, Gorai.012G044600, Gorai.005G044200, Gorai.002G185200, Gorai.006G140600, Gorai.007G150100, Gorai.001G184600, Gorai.004G092200, Gorai.009G020900,
Gorai.011G016700, Gorai.013G260400, Gorai.007G348400, Gorai.008G149000, Gorai.012G025800, Gorai.013G136100, Gorai.009G032800, Gorai.008G021900, Gorai.008G250300, Gorai.008G134400, Gorai.001G149600, Gorai.009G102600, Gorai.007G250600, Gorai.006G126200, Gorai.013G080800, Gorai.008G283000, Gorai.007G352200, Gorai.013G151200, Gorai.010G092000, Gorai.004G184400, Gorai.004G047300, Gorai.012G166100, Gorai.012G165400, Gorai.001G234400, Gorai.004G154600,
Gorai.005G261900, Gorai.004G165800, Gorai.007G039200, Gorai.009G149300, Gorai.001G231000, Gorai.010G162000, Gorai.002G250900, Gorai.013G147200, Gorai.004G009900, Gorai.004G040800, Gorai.010G161500, Gorai.008G107000, Gorai.006G015900, Gorai.008G266000, Gorai.004G052700, Gorai.008G213800, Gorai.010G117200, Gorai.013G138900, Gorai.009G144500, Gorai.007G149900, Gorai.009G169100, Gorai.002G249000, Gorai.009G181600, Gorai.011G005100, Gorai.003G163100,
Gorai.005G023000, Gorai.001G266600, Gorai.009G398300, Gorai.012G004100, Gorai.006G143400, Gorai.012G077500, Gorai.007G190100, Gorai.011G091700, Gorai.011G032500, Gorai.007G155100, Gorai.001G033900, Gorai.012G104900, Gorai.007G321800, Gorai.004G142000, Gorai.001G080700, Gorai.007G175900, Gorai.006G188800, Gorai.007G139100, Gorai.007G358300, Gorai.006G164300, Gorai.002G192900, Gorai.009G432800, Gorai.007G163000, Gorai.008G218200, Gorai.009G411800,
Gorai.012G042500, Gorai.010G032700, Gorai.002G203800, Gorai.011G228400, Gorai.002G207500, Gorai.011G145600, Gorai.011G007500, Gorai.002G016800, Gorai.006G246600, Gorai.002G259800, Gorai.009G119600, Gorai.010G252400, Gorai.009G260400, Gorai.001G024400, Gorai.011G080200, Gorai.013G028900, Gorai.008G209900, Gorai.010G029300, Gorai.002G100700, Gorai.006G176100, Gorai.001G083900, Gorai.010G094200, Gorai.008G243900, Gorai.011G282500, Gorai.008G160200,
Gorai.001G005000, Gorai.011G170700, Gorai.004G145500, Gorai.003G169500, Gorai.013G136500, Gorai.002G244700, Gorai.013G002700, Gorai.007G158900, Gorai.005G268300, Gorai.010G238900, Gorai.009G132000, Gorai.008G029000, Gorai.009G300800, Gorai.010G234800, Gorai.008G174600, Gorai.001G072200, Gorai.008G025400, Gorai.003G185800, Gorai.007G261800, Gorai.007G103300, Gorai.006G015700, Gorai.009G339500, Gorai.001G118500, Gorai.008G131300, Gorai.007G280300,
Gorai.005G086400, Gorai.006G217400, Gorai.002G223800, Gorai.006G185100, Gorai.012G055700, Gorai.004G234000, Gorai.008G146800, Gorai.004G260100, Gorai.013G252800, Gorai.008G153500, Gorai.011G257500, Gorai.007G287700, Gorai.010G161900, Gorai.010G054800, Gorai.005G228000, Gorai.010G134900, Gorai.010G228000, Gorai.003G169900, Gorai.012G143900, Gorai.011G154600, Gorai.009G123700, Gorai.004G241300, Gorai.003G161700, Gorai.011G179100, Gorai.010G121700,
Gorai.010G031100, Gorai.010G128900, Gorai.006G173900, Gorai.011G161400, Gorai.009G277600, Gorai.002G024700, Gorai.012G171600, Gorai.013G235600, Gorai.010G141700, Gorai.007G262000, Gorai.009G297000, Gorai.007G367600, Gorai.005G202400, Gorai.002G204400, Gorai.012G113500, Gorai.007G361600, Gorai.002G126800, Gorai.007G066200, Gorai.009G226300, Gorai.002G149100, Gorai.010G003200, Gorai.001G181000, Gorai.009G199800, Gorai.005G244700, Gorai.001G276800,
Gorai.009G302900, Gorai.001G196100, Gorai.007G219800, Gorai.007G360600, Gorai.009G227200, Gorai.001G011000, Gorai.004G275300, Gorai.010G141200, Gorai.002G114300

Regulon: Gorai.008G126000 targets
